Murein Biosynthesis in Pseudovibrio hongkongensis UST20140214 015B
Subsystem of EMBL GEMs Pseudovibrio hongkongensis UST20140214 015B, a genome-scale metabolic model of Pseudovibrio hongkongensis UST20140214 015B. It holds 11 reactions and 7 genes.
The model file names no subsystems; reactions are grouped by the subsystem or pathway that their identifiers have in BiGG, VMH, KEGG or MetaCyc, so a group may be only a fragment of its pathway.

1. Murein D,D-carboxypeptidase (murein5p3p) (periplasm), EC 3.4.16.4
   H2O + Two linked disacharide pentapeptide and tripeptide murein units (uncrosslinked, middle of chain) -> D-Alanine + Two linked disacharide tetrapeptide and tripeptide murein units (uncrosslinked, middle of chain)  (periplasm)
   Genes: WP_068310799.1 or WP_068313953.1 or WP_082733784.1

2. Murein polymerizing transglycosylase
   2 Undecaprenyl-diphospho-N-acetylmuramoyl-(N-acetylglucosamine)-L-ala-D-glu-meso-2,6-diaminopimeloyl-D-ala-D-ala [cytosol] -> 2 H+ [cytosol] + 2 Undecaprenyl diphosphate [cytosol] + Two linked disacharide pentapeptide murein units (uncrosslinked, middle of chain) [periplasm]
   Genes: WP_068316078.1 or WP_082733687.1 or WP_082733852.1

3. Murein crosslinking transpeptidase 1A:(A2pm->D-ala) (periplasm)
   Two linked disacharide pentapeptide murein units (uncrosslinked, middle of chain) -> D-Alanine + Two disacharide linked murein units, pentapeptide crosslinked tetrapeptide (A2pm->D-ala) (middle of chain)  (periplasm)

4. Murein D,D-carboxypeptidase (murein5px4p) (periplasm), EC 3.4.16.4
   H2O + Two disacharide linked murein units, pentapeptide crosslinked tetrapeptide (A2pm->D-ala) (middle of chain) -> D-Alanine + Two disacharide linked murein units, tetrapeptide corsslinked tetrapeptide (A2pm->D-ala) (middle of chain)  (periplasm)
   Genes: WP_068310799.1 or WP_068313953.1 or WP_082733784.1

5. Murein crosslinking transpeptidase 1B:(A2pm->A2pm) (periplasm)
   Two linked disacharide pentapeptide murein units (uncrosslinked, middle of chain) -> D-Alanyl-D-alanine + Two disacharide linked murein units, pentapeptide corsslinked tripeptide (A2pm->A2pm) (middle of chain)  (periplasm)

6. Murein L,D-carboxypeptidase (murein5px3p) (periplasm), EC 3.4.17.13
   H2O + Two disacharide linked murein units, pentapeptide corsslinked tripeptide (A2pm->A2pm) (middle of chain) -> D-Alanyl-D-alanine + Two disacharide linked murein units, tripeptide crosslinked tripeptide (A2pm->A2pm) (middle of chain)  (periplasm)

7. Murein D,D-carboxypeptidase (murein5p5p) (periplasm), EC 3.4.16.4
   H2O + Two linked disacharide pentapeptide murein units (uncrosslinked, middle of chain) -> D-Alanine + Two linked disacharide pentapeptide and tetrapeptide murein units (uncrosslinked, middle of chain)  (periplasm)
   Genes: WP_068310799.1 or WP_068313953.1 or WP_082733784.1

8. Murein D,D-carboxypeptidase (murein5p4p) (periplasm), EC 3.4.16.4
   H2O + Two linked disacharide pentapeptide and tetrapeptide murein units (uncrosslinked, middle of chain) -> D-Alanine + Two linked disacharide tetrapeptide murein units (uncrosslinked, middle of chain)  (periplasm)
   Genes: WP_068310799.1 or WP_068313953.1 or WP_082733784.1

9. Murein polymerizing transglycosylase 2 (three linked units)
   Undecaprenyl-diphospho-N-acetylmuramoyl-(N-acetylglucosamine)-L-ala-D-glu-meso-2,6-diaminopimeloyl-D-ala-D-ala [cytosol] + Two linked disacharide pentapeptide murein units (uncrosslinked, middle of chain) [periplasm] -> H+ [cytosol] + Undecaprenyl diphosphate [cytosol] + Three linked disacharide pentapeptide murein units (uncrosslinked, middle of chain) [periplasm]
   Genes: WP_082733704.1

10. Murein crosslinking transpeptidase 1A:(A2pm->D-ala) (periplasm)
   Three linked disacharide pentapeptide murein units (uncrosslinked, middle of chain) -> 2 D-Alanine + Three disacharide linked murein units (pentapeptide crosslinked tetrapeptide (A2pm->D-ala) tetrapeptide corsslinked tetrapeptide (A2pm->D-ala)) (middle of chain)  (periplasm)

11. Murein D,D-carboxypeptidase (murein5px4px4p) (periplasm), EC 3.4.16.4
   H2O + Three disacharide linked murein units (pentapeptide crosslinked tetrapeptide (A2pm->D-ala) tetrapeptide corsslinked tetrapeptide (A2pm->D-ala)) (middle of chain) -> D-Alanine + Three disacharide linked murein units (tetrapeptide crosslinked tetrapeptide (A2pm->D-ala) & tetrapeptide corsslinked tetrapeptide (A2pm->D-ala)) (middle of chain)  (periplasm)
   Genes: WP_068310799.1 or WP_068313953.1 or WP_082733784.1